Carbohydrate metabolism > nucleotide sugar biosynthesis > UDP-L-arabinose biosynthesis > salvage biosynthesis > L-arabinose kinase
Selaginella moellendorffii, MapMan bin assignment (PLAZA 5.0)

Identifier: 3.13.7.2.1
Parent bin: Carbohydrate metabolism > nucleotide sugar biosynthesis > UDP-L-arabinose biosynthesis > salvage biosynthesis

Genes assigned to this bin (1):
- SMO146G0086
